Phosphatidylcholine biosynthesis in Buphagus erythrorhynchus

Class: Phospholipid metabolism. Proteins placed by automatic annotation (unreviewed entries).

Sub-pathway: phosphatidylcholine from phosphocholine
Step 1 of 2: choline-phosphate cytidylyltransferase (EC 2.7.7.15). Genes: Pcyt1a (BUPERY_R09499, A0A7L3H0F7), Pcyt1b (BUPERY_R00515, A0A7L3HA65)
  phosphocholine + CTP + H(+) = CDP-choline + diphosphate [RHEA:18997]
